# D-Amino acid metabolism - Limihaloglobus sulfuriphilus
KEGG pathway pbas00470
Organism: Limihaloglobus sulfuriphilus (Prokaryotes > Bacteria > Planctomycetota > Limihaloglobus)
Projected from a reference pathway through KEGG orthologs, so not all of it need apply to this organism.
Only part of this genome's gene assignments is listed here.
Class: Metabolism > Metabolism of other amino acids

[Reactions]
  D-Ornithine <=> 5-Amino-2-oxopentanoic acid. D-Ornithine + 2-Oxo acid <=> 5-Amino-2-oxopentanoic acid + D-Amino acid (R02459, EC 2.6.1.21). Catalysed by D-alanine transaminase: dat (SMSP2_02324).
  D-Arginine <=> 5-Guanidino-2-oxopentanoate. D-Arginine + 2-Oxo acid <=> 5-Guanidino-2-oxopentanoate + D-Amino acid (R02924, EC 2.6.1.21). Catalysed by D-alanine transaminase: dat.
  L-Alanine <=> D-Alanine (R00401, EC 5.1.1.1). Catalysed by alanine racemase: alr (SMSP2_02448).
  D-Alanine <=> Pyruvate. D-Alanine + 2-Oxoglutarate <=> Pyruvate + D-Glutamate (R01148, EC 2.6.1.21). Catalysed by D-alanine transaminase: dat.
  D-Alanine => D-Alanyl-D-alanine. ATP + 2 D-Alanine <=> ADP + Orthophosphate + D-Alanyl-D-alanine (R01150, EC 6.3.2.4). Catalysed by D-alanine-D-alanine ligase: ddlB (SMSP2_01586).
  D-Alanine <=> Pyruvate. D-Amino acid + Pyruvate <=> 2-Oxo acid + D-Alanine (R01344, EC 2.6.1.21). Catalysed by D-alanine transaminase: dat.
  D-Glutamine => D-Glutamate. D-Glutamine + H2O <=> D-Glutamate + Ammonia (R01579, EC 3.5.1.2). Catalysed by phosphoribosylformylglycinamidine synthase subunit PurQ / glutaminase: purL_1 (SMSP2_01243).
  D-Glutamate => UDP-N-acetylmuramoyl-L-alanyl-D-glutamate. ATP + UDP-N-acetylmuramoyl-L-alanine + D-Glutamate <=> ADP + Orthophosphate + UDP-N-acetylmuramoyl-L-alanyl-D-glutamate (R02783, EC 6.3.2.9). Catalysed by UDP-N-acetylmuramoylalanine--D-glutamate ligase: murD (SMSP2_00551).
  D-Phenylalanine <=> Phenylpyruvate. D-Phenylalanine + 2-Oxoglutarate <=> Phenylpyruvate + D-Glutamate (R01582, EC 2.6.1.21). Catalysed by D-alanine transaminase: dat.
  LL-2,6-Diaminoheptanedioate <=> meso-2,6-Diaminoheptanedioate (R02735, EC 5.1.1.7). Catalysed by diaminopimelate epimerase: dapF (SMSP2_01466).
  meso-2,6-Diaminoheptanedioate => L-Lysine. meso-2,6-Diaminoheptanedioate <=> L-Lysine + CO2 (R00451, EC 4.1.1.20). Catalysed by diaminopimelate decarboxylase: lysA (SMSP2_00796).
  D-Lysine => 6-Amino-2-oxohexanoate. D-Lysine + 2-Oxo acid <=> 6-Amino-2-oxohexanoate + D-Amino acid (R02851, EC 2.6.1.21). Catalysed by D-alanine transaminase: dat.
